FMN biosynthesis in Microvirga subterranea

Class: Cofactor biosynthesis. Proteins placed by automatic annotation (unreviewed entries).

Sub-pathway: FMN from riboflavin (ATP route)
Step 1 of 1: riboflavin kinase (EC 2.7.1.26); FAD synthase (EC 2.7.7.2). Genes: DES45_106188 (A0A370HID4)
  riboflavin + ATP = FMN + ADP + H(+) [RHEA:14357]
  FMN + ATP + H(+) = FAD + diphosphate [RHEA:17237]
